Cell cycle organisation > mitosis and meiosis > chromatin condensation > condensin II complex > component CAP-G2
Asparagus officinalis, MapMan bin assignment (PLAZA 5.0)

Identifier: 13.3.1.3.2
Parent bin: Cell cycle organisation > mitosis and meiosis > chromatin condensation > condensin II complex

Genes assigned to this bin (1):
- evm.TU.AsparagusV1_03.2185.V1.1
